XMP biosynthesis via de novo pathway in Canicola haemoglobinophilus

Class: Purine metabolism. Proteins placed by automatic annotation (unreviewed entries).

Sub-pathway: XMP from IMP
Step 1 of 1: IMP dehydrogenase (EC 1.1.1.205). Genes: guaB (NCTC1659_00072, A0A1V4AYN3)
  IMP + NAD(+) + H2O = XMP + NADH + H(+) [RHEA:11708]
